Heme O biosynthesis in Leptospira meyeri

Class: Porphyrin-containing compound metabolism. Proteins placed by automatic annotation (unreviewed entries).

Sub-pathway: heme O from protoheme
Step 1 of 1: heme o synthase (EC 2.5.1.141). Genes: ctaB (CLV96_3729, A0A4V3HHT8)
  heme b + (2E,6E)-farnesyl diphosphate + H2O = Fe(II)-heme o + diphosphate [RHEA:28070]
